Glycogen biosynthesis in Spirosoma sordidisoli

Class: Glycan biosynthesis. Proteins placed by automatic annotation (unreviewed entries).

Other members. Genes: glgB (EQG79_05830, A0A4Q2UUL2)
